Nucleotides and nucleic acids in Duganella zoogloeoides ATCC 25935
Subsystem of EMBL GEMs Duganella zoogloeoides ATCC 25935, a genome-scale metabolic model of Duganella zoogloeoides ATCC 25935. It holds 6 reactions and 3 genes.
The model file names no subsystems; reactions are grouped by the subsystem or pathway that their identifiers have in BiGG, VMH, KEGG or MetaCyc, so a group may be only a fragment of its pathway.

1. 3  nucleotidase  3  AMP, EC 3.1.3.6
   H2O + 3'-AMP → Adenosine + Phosphate  (cytosol)
   Genes: F460_RS0116035 [WP_019922750_1]

2. 3  nucleotidase  3  UMP, EC 3.1.3.6
   H2O + 3'-UMP → Phosphate + Uridine  (cytosol)
   Genes: F460_RS0116035 [WP_019922750_1]

3. 3  nucleotidase  3  cMP, EC 3.1.3.6
   H2O + 3'-cmp → Cytidine + Phosphate  (cytosol)
   Genes: F460_RS0116035 [WP_019922750_1]

4. 3  nucleotidase  guanosine 3  phosphate, EC 3.1.3.6
   H2O + 3'-GMP → Guanosine + Phosphate  (cytosol)
   Genes: F460_RS0116035 [WP_019922750_1]

5. Phosphoribosylaminoimidazole synthetase, EC 6.3.3.1
   ATP + 2-(Formamido)-N1-(5-phospho-D-ribosyl)acetamidine → ADP + 5-amino-1-(5-phospho-D-ribosyl)imidazole + H+ + Phosphate  (cytosol)
   Genes: purM [WP_019923774_1]

6. Uricase, EC 1.7.3.3
   2 H2O + O2 + Urate → Allantoin + CO2 + Hydrogen peroxide  (cytosol)
   Genes: uraH [WP_019921468_1]

Genes: F460_RS0116035, purM, uraH